Cobalamine/B12 biosynthesis in Aquisphaera giovannonii OJF2

Genome GCF_008087625.1 (Planctomycetota); 4 of 24 orthologous groups present.

- CysG, Uroporphyrinogen-III C-methyltransferase (COG0007; EC 2.1.1.107): OJF2_RS08295 (WP_148592941.1, 533 aa)
- CobB, Cobyrinic acid a,c-diamide synthase (COG1797; EC 6.3.5.9;EC6.3.5.11): OJF2_RS22730 (WP_246196108.1, 438 aa)
- PduO, Cob(II)alamin adenosyltransferase (COG2096; EC 2.5.1.17): OJF2_RS29970 (WP_148597089.1, 182 aa)
- SirB, Sirohydrochlorin ferrochelatase (COG2138; EC 4.99.1.3): OJF2_RS19270 (WP_148595206.1, 151 aa)
Not found in this genome: CobF (COG2243), CobJ (COG1010), CobM (COG2875), CobK (COG2099), CobL (COG2241), CobL (COG2242), CobH (COG2082), CobN (COG1429), CobT2 (COG4547), BtuR (COG2109), CobQ (COG1492), CbiB (COG1270), CobY (COG2266), CobU (COG2087), CobS (COG0368), CbiK (COG4822), CbiG (COG2073), CbiD (COG1903), CobT (COG2038), CbiZ (COG1865)
